L-threonine biosynthesis in Primorskyibacter sedentarius

Class: Amino-acid biosynthesis. Proteins placed by automatic annotation (unreviewed entries).

Sub-pathway: L-threonine from L-aspartate
Step 1 of 5: aspartate kinase (EC 2.7.2.4). Genes: EDD52_10316 (A0A4V2UPF4)
  L-aspartate + ATP = 4-phospho-L-aspartate + ADP [RHEA:23776]
Step 2 of 5: aspartate-semialdehyde dehydrogenase (EC 1.2.1.11). Genes: asd (EDD52_104112, A0A4R3JJ46)
  L-aspartate 4-semialdehyde + phosphate + NADP(+) = 4-phospho-L-aspartate + NADPH + H(+) [RHEA:24284]
Step 5 of 5: threonine synthase (EC 4.2.3.1). Genes: EDD52_10336 (A0A4V2UPL1)
  O-phospho-L-homoserine + H2O = L-threonine + phosphate [RHEA:10840]

Not placed at a step:
Other members. Genes: EDD52_13714 (A0A4R3ISZ2)
